L-phenylalanine degradation in Saccharopolyspora erythraea NRRL 2338

Class: Amino-acid degradation. Proteins placed by automatic annotation (unreviewed entries).

Other members. Genes: fahA (SACE_0136, A4F615), fahA (SACE_3942, A4FGN8)
